Mycolic acid biosynthesis - Geoalkalibacter subterraneus
KEGG pathway gsb00074
Organism: Geoalkalibacter subterraneus (Prokaryotes > Bacteria > Thermodesulfobacteriota > Geoalkalibacter)
Genes are placed on KEGG's reference pathway by orthology. The organism may not use every step.
Class: Metabolism > Lipid metabolism

Reactions:
- Malonyl-CoA + Acyl-carrier protein => Malonyl-[acyl-carrier protein]. Malonyl-CoA + Acyl-carrier protein <=> CoA + Malonyl-[acyl-carrier protein] (R01626, EC 2.3.1.39). Catalysed by [acyl-carrier-protein] S-malonyltransferase: GSUB_07660.
- Apo-[acyl-carrier protein] => Acyl-carrier protein. CoA + Apo-[acyl-carrier protein] <=> Adenosine 3',5'-bisphosphate + Acyl-carrier protein (R01625, EC 2.7.8.7). Catalysed by holo-[acyl-carrier protein] synthase: acpS (GSUB_12370).

Other genes on the map:
- GSUB_07670: acyl carrier protein [K02078]
